Reactions with no subsystem in Desulfatibacillum alkenivorans (strain AK-01) (part 4 of 5)
Subsystem of Path2Models BMID000000140925, a genome-scale metabolic model of Desulfatibacillum alkenivorans (strain AK-01). It holds 658 reactions and 596 genes.

415. MNXR61471_i, EC 1.7.2.2
   7 H(+) + nitrite + 6 a reduced c-type cytochrome ⇌ NH4(+) + 2 H2O + 6 ferricytochrome c  (intracellular)

416. MNXR63098_i, EC 1.7.3.-
   H(+) + nitrite + a reduced c-type cytochrome + H2O ⇌ ferricytochrome c + dioxygen + hydroxylamine  (intracellular)
   Genes: MetaCyc_GHP2_2394_MONOMER

417. MNXR22557_i
   pyruvate + hydroxylamine ⇌ H2O + pyruvate oxime  (intracellular)

418. ammonia:acceptor oxidoreductase, EC 1.7.99.1
   AH2 + hydroxylamine ⇌ NH4(+) + H2O + an oxidized electron acceptor  (intracellular)
   Genes: MetaCyc_GHP2_2052_MONOMER or MetaCyc_GHP2_2366_MONOMER or MetaCyc_GHP2_3606_MONOMER

419. MNXR58298_i, EC 1.2.99.2
   H2O + carbon monoxide + an oxidized electron acceptor ⇌ CO(2) + AH2  (intracellular)
   Genes: MetaCyc_GHP2_686_MONOMER or MetaCyc_GHP2_2404_MONOMER

420. MNXR62641_i, EC 2.5.1.3
   2 H(+) + 2-Methyl-4-amino-5-hydroxymethylpyrimidine diphosphate + (R,Z)- 2-(2-carboxy-4-methylthiazol-5(2H)-ylidene)ethyl phosphate ⇌ diphosphate(3-) + CO(2) + thiamine(1+) monophosphate(2-)  (intracellular)
   Genes: MetaCyc_GHP2_960_MONOMER or MetaCyc_GHP2_2418_MONOMER

421. MNXR62640_i, EC 2.5.1.3
   2 H(+) + 2-Methyl-4-amino-5-hydroxymethylpyrimidine diphosphate + 2-(2-carboxy-4-methylthiazol-5-yl)ethyl phosphate ⇌ diphosphate(3-) + CO(2) + thiamine(1+) monophosphate(2-)  (intracellular)
   Genes: MetaCyc_GHP2_960_MONOMER or MetaCyc_GHP2_2418_MONOMER

422. 3-methyl-2-oxobutanoate:NAD+ oxidoreductase (CoA-mehtylpropanoylating), EC 1.2.1.25
   CoA + 3-methyl-2-oxobutanoate + NAD(+) ⇌ NADH(2-) + CO(2) + isobutyryl-CoA  (intracellular)

423. MNXR24531_i, EC 2.3.1.41
   CoA + CO(2) + a 3-oxo-behenoyl-[acp] ⇌ icosanoyl-CoA(4-) + a malonyl-[acp]  (intracellular)
   Genes: MetaCyc_GHP2_574_MONOMER or MetaCyc_GHP2_852_MONOMER or MetaCyc_GHP2_1766_MONOMER or MetaCyc_GHP2_1768_MONOMER or MetaCyc_GHP2_2749_MONOMER or MetaCyc_GHP2_3344_MONOMER

424. MNXR37884_i, EC 2.3.1.41
   CO(2) + a 3-oxo-myristoyl-[acp] + holo-[acyl-carrier protein] ⇌ a dodecanoyl-[acp] + a malonyl-[acp]  (intracellular)

425. MNXR47463_i, EC 2.3.1.41
   CO(2) + an acetoacetyl-[acp] + holo-[acyl-carrier protein] ⇌ acetyl-[acyl-carrier protein] + a malonyl-[acp]  (intracellular)
   Genes: MetaCyc_GHP2_574_MONOMER or MetaCyc_GHP2_852_MONOMER or MetaCyc_GHP2_1766_MONOMER or MetaCyc_GHP2_1768_MONOMER or MetaCyc_GHP2_2749_MONOMER

426. MNXR37931_i
   a cis-Δ3-decenoyl-[acp] + a malonyl-[acp] ⇌ a 3-oxo-cis-Δ5-dodecenoyl-[acp] + CO(2) + holo-[acyl-carrier protein]  (intracellular)
   Genes: MetaCyc_GHP2_852_MONOMER or MetaCyc_GHP2_3344_MONOMER

427. MNXR62017_i, EC 2.3.1.39
   H(+) + holo-[acyl-carrier protein] + malonyl-CoA ⇌ CoA + a malonyl-[acp]  (intracellular)
   Genes: MetaCyc_GHP2_3477_MONOMER

428. R03758, EC 1.1.1.103
   2 H(+) + L-2-amino-3-oxobutanoate ⇌ ammonioacetone + CO(2)  (intracellular)

429. MNXR63796_i, EC 2.3.1.41
   H(+) + a dodecanoyl-[acp] + malonyl-CoA ⇌ CoA + CO(2) + a 3-oxo-myristoyl-[acp]  (intracellular)
   Genes: MetaCyc_GHP2_1766_MONOMER or MetaCyc_GHP2_1768_MONOMER or MetaCyc_GHP2_3344_MONOMER

430. MNXR57132_i, EC 1.2.7.4
   H(+) + CO(2) + reduced ferredoxin ⇌ oxidized ferredoxin + H2O + carbon monoxide  (intracellular)
   Genes: MetaCyc_GHP2_685_MONOMER or MetaCyc_GHP2_686_MONOMER or MetaCyc_GHP2_688_MONOMER or MetaCyc_GHP2_2404_MONOMER

431. MNXR62024_i, EC 1.3.8.-
   H(+) + isobutyryl-CoA + FAD ⇌ H(+) + FADH2 + methylacrylyl-CoA  (intracellular)
   Genes: MetaCyc_GHP2_2094_MONOMER

432. MNXR62029_i, EC 4.2.1.17
   H2O + methylacrylyl-CoA ⇌ 3-hydroxy-2-methylpropanoyl-CoA(4-)  (intracellular)
   Genes: MetaCyc_GHP2_59_MONOMER or MetaCyc_GHP2_124_MONOMER or MetaCyc_GHP2_150_MONOMER or MetaCyc_GHP2_777_MONOMER or MetaCyc_GHP2_784_MONOMER or MetaCyc_GHP2_815_MONOMER or MetaCyc_GHP2_878_MONOMER or MetaCyc_GHP2_962_MONOMER or MetaCyc_GHP2_1038_MONOMER or MetaCyc_GHP2_1302_MONOMER or MetaCyc_GHP2_1304_MONOMER or MetaCyc_GHP2_1731_MONOMER or MetaCyc_GHP2_1752_MONOMER or MetaCyc_GHP2_1755_MONOMER or MetaCyc_GHP2_2073_MONOMER or MetaCyc_GHP2_2087_MONOMER or MetaCyc_GHP2_2090_MONOMER or MetaCyc_GHP2_2095_MONOMER or MetaCyc_GHP2_2177_MONOMER or MetaCyc_GHP2_2216_MONOMER or MetaCyc_GHP2_2498_MONOMER or MetaCyc_GHP2_2667_MONOMER or MetaCyc_GHP2_2722_MONOMER or MetaCyc_GHP2_3202_MONOMER or MetaCyc_GHP2_3254_MONOMER or MetaCyc_GHP2_3382_MONOMER or MetaCyc_GHP2_3389_MONOMER or MetaCyc_GHP2_3400_MONOMER or MetaCyc_GHP2_3526_MONOMER or MetaCyc_GHP2_3817_MONOMER or MetaCyc_GHP2_3824_MONOMER or MetaCyc_GHP2_3843_MONOMER or MetaCyc_GHP2_4146_MONOMER or MetaCyc_GHP2_4755_MONOMER or MetaCyc_GHP2_5316_MONOMER

433. 3-Hydroxy-2-methylpropanoyl-CoA hydrolase, EC 3.1.2.4
   H(+) + CoA + 3-hydroxy-2-isobutyrate ⇌ 3-hydroxy-2-methylpropanoyl-CoA(4-) + H2O  (intracellular)
   Genes: MetaCyc_GHP2_4146_MONOMER

434. MNXR61443_i, EC 1.1.1.178
   H(+) + NADH(2-) + 2-methylacetoacetyl-CoA(4-) ⇌ 2-methyl-3-hydroxybutyryl-CoA + NAD(+)  (intracellular)
   Genes: MetaCyc_GHP2_4918_MONOMER

435. MNXR64201_i, EC 4.2.1.17
   H2O + 2-methylbut-2-enoyl-CoA ⇌ 2-methyl-3-hydroxybutyryl-CoA  (intracellular)
   Genes: MetaCyc_GHP2_59_MONOMER or MetaCyc_GHP2_124_MONOMER or MetaCyc_GHP2_150_MONOMER or MetaCyc_GHP2_777_MONOMER or MetaCyc_GHP2_784_MONOMER or MetaCyc_GHP2_815_MONOMER or MetaCyc_GHP2_878_MONOMER or MetaCyc_GHP2_962_MONOMER or MetaCyc_GHP2_1038_MONOMER or MetaCyc_GHP2_1302_MONOMER or MetaCyc_GHP2_1304_MONOMER or MetaCyc_GHP2_1731_MONOMER or MetaCyc_GHP2_1752_MONOMER or MetaCyc_GHP2_1755_MONOMER or MetaCyc_GHP2_2073_MONOMER or MetaCyc_GHP2_2087_MONOMER or MetaCyc_GHP2_2090_MONOMER or MetaCyc_GHP2_2095_MONOMER or MetaCyc_GHP2_2177_MONOMER or MetaCyc_GHP2_2216_MONOMER or MetaCyc_GHP2_2498_MONOMER or MetaCyc_GHP2_2667_MONOMER or MetaCyc_GHP2_2722_MONOMER or MetaCyc_GHP2_3202_MONOMER or MetaCyc_GHP2_3254_MONOMER or MetaCyc_GHP2_3382_MONOMER or MetaCyc_GHP2_3389_MONOMER or MetaCyc_GHP2_3400_MONOMER or MetaCyc_GHP2_3526_MONOMER or MetaCyc_GHP2_3817_MONOMER or MetaCyc_GHP2_3824_MONOMER or MetaCyc_GHP2_3843_MONOMER or MetaCyc_GHP2_4146_MONOMER or MetaCyc_GHP2_4755_MONOMER or MetaCyc_GHP2_5316_MONOMER

436. MNXR64148_i, EC 1.2.1.-
   H2O + fatty aldehyde + NAD(+) ⇌ 2 H(+) + NADH(2-) + a straight chain 2,3,4-saturated fatty acid  (intracellular)

437. MNXR64149_i, EC 6.2.1.-
   diphosphate(3-) + AMP + a straight chain 2,3,4-saturated fatty acyl CoA ⇌ CoA + ATP + a straight chain 2,3,4-saturated fatty acid  (intracellular)
   Genes: MetaCyc_GHP2_3774_MONOMER or MetaCyc_GHP2_4575_MONOMER

438. RXN66-479
   phytenal: C20H38O + NAD(+) + H2O ⇌ phytenate: C20H37O2 + NADH(2-) + 2 H(+)  (intracellular)

439. MNXR22320_i, EC 1.1.1.35
   H(+) + NADH(2-) + 3,24-dioxocholest-4-en-26-oyl-CoA ⇌ NAD(+) + 24-hydroxy-3-oxocholest-4-en-26-oyl-CoA  (intracellular)
   Genes: MetaCyc_GHP2_54_MONOMER or MetaCyc_GHP2_255_MONOMER or MetaCyc_GHP2_2666_MONOMER or MetaCyc_GHP2_3131_MONOMER or MetaCyc_GHP2_3383_MONOMER or MetaCyc_GHP2_3527_MONOMER or MetaCyc_GHP2_3708_MONOMER or MetaCyc_GHP2_3918_MONOMER

440. MNXR23091_i, EC 1.2.1.-
   2 H2O + L-1-piperideine-6-carboxylate + NAD(+) ⇌ H(+) + NADH(2-) + L-2-aminoadipate  (intracellular)
   Genes: MetaCyc_GHP2_4081_MONOMER

441. MNXR22324_i, EC 1.1.1.35
   H(+) + NADH(2-) + 3,22-dioxochol-4-en-24-oyl-CoA ⇌ NAD(+) + 22-hydroxy-3-oxochol-4-en-24-oyl-CoA  (intracellular)
   Genes: MetaCyc_GHP2_54_MONOMER or MetaCyc_GHP2_255_MONOMER or MetaCyc_GHP2_2666_MONOMER or MetaCyc_GHP2_3131_MONOMER or MetaCyc_GHP2_3383_MONOMER or MetaCyc_GHP2_3527_MONOMER or MetaCyc_GHP2_3708_MONOMER or MetaCyc_GHP2_3918_MONOMER

442. RXN66-480
   phytenate: C20H37O2 + ATP + CoA ⇌ phytenoyl-CoA: C41H68N7O17P3S + AMP + diphosphate(3-)  (intracellular)
   Genes: MetaCyc_GHP2_3774_MONOMER or MetaCyc_GHP2_4575_MONOMER

443. MNXR55232_i
   2-Amino-4-hydroxy-6-hydroxymethyl-7,8-dihydropteridine diphosphate + 4-(β-D-ribofuranosyl)aminobenzene-5'-phosphate ⇌ 2 H(+) + diphosphate(3-) + 7,8-H2pterin-6-yl-methyl-4-(β-D-ribofuranosyl)aminobenzene 5'-phosphate  (intracellular)
   Genes: MetaCyc_GHP2_689_MONOMER or MetaCyc_GHP2_4324_MONOMER or MetaCyc_GHP2_4681_MONOMER

444. MNXR55353_i, EC 6.2.1.3
   diphosphate(3-) + (Z)-15-tetracosenoyl-CoA + AMP ⇌ CoA + ATP + nervonate  (intracellular)
   Genes: MetaCyc_GHP2_3774_MONOMER or MetaCyc_GHP2_4575_MONOMER

445. RXN66-484
   pristanate + CoA + ATP ⇌ pristanoyl-CoA + diphosphate(3-) + AMP  (intracellular)
   Genes: MetaCyc_GHP2_3774_MONOMER or MetaCyc_GHP2_4575_MONOMER

446. MNXR2041_i, EC 6.2.1.2, 6.2.1.3
   diphosphate(3-) + AMP + octanoyl-CoA(4-) ⇌ CoA + ATP + octanoate  (intracellular)
   Genes: MetaCyc_GHP2_3774_MONOMER or MetaCyc_GHP2_4575_MONOMER

447. MNXR2010_i, EC 6.2.1.3
   diphosphate(3-) + AMP + oleoyl-CoA(4-) ⇌ CoA + ATP + oleate  (intracellular)
   Genes: MetaCyc_GHP2_3774_MONOMER or MetaCyc_GHP2_4575_MONOMER

448. MNXR22988_i, EC 6.2.1.3
   diphosphate(3-) + AMP + acyl-CoA ⇌ CoA + ATP + oleate  (intracellular)
   Genes: MetaCyc_GHP2_3774_MONOMER or MetaCyc_GHP2_4575_MONOMER

449. GTP:GTP guanylyltransferase, EC 2.7.7.65
   2 diphosphate(3-) + c-di-GMP(2-) ⇌ 2 GTP  (intracellular)
   Genes: MetaCyc_GHP2_92_MONOMER or MetaCyc_GHP2_782_MONOMER or MetaCyc_GHP2_1182_MONOMER or MetaCyc_GHP2_1696_MONOMER or MetaCyc_GHP2_2117_MONOMER or MetaCyc_GHP2_2281_MONOMER or MetaCyc_GHP2_2768_MONOMER or MetaCyc_GHP2_4379_MONOMER or MetaCyc_GHP2_4488_MONOMER or MetaCyc_GHP2_5357_MONOMER

450. MNXR62726_i, EC 6.2.1.3
   diphosphate(3-) + AMP + eicosapentaenoyl-CoA ⇌ CoA + all-cis-5,8,11,14,17-icosapentaenoate + ATP  (intracellular)
   Genes: MetaCyc_GHP2_3774_MONOMER or MetaCyc_GHP2_4575_MONOMER

451. MNXR62670_i, EC 6.2.1.3
   2 H(+) + 3-oxocholest-4-en-26-oate + CoA + ATP ⇌ diphosphate(3-) + AMP + 3-oxocholest-4-en-26-oyl-CoA  (intracellular)
   Genes: MetaCyc_GHP2_3774_MONOMER or MetaCyc_GHP2_4575_MONOMER

452. MNXR55347_i, EC 6.2.1.3
   diphosphate(3-) + AMP + α-linolenoyl-CoA ⇌ CoA + ATP + alpha-linolenate  (intracellular)
   Genes: MetaCyc_GHP2_3774_MONOMER or MetaCyc_GHP2_4575_MONOMER

453. MNXR22341_i, EC 6.2.1.3
   diphosphate(3-) + AMP + 3-[(3aS,4S,7aS)-7a-methyl-1,5-dioxo-octahydro-1H-inden-4-yl]propanoyl-CoA ⇌ CoA + ATP + 9,17-dioxo-1,2,3,4,10,19-hexanorandrostan-5-oate  (intracellular)
   Genes: MetaCyc_GHP2_3774_MONOMER or MetaCyc_GHP2_4575_MONOMER

454. MNXR64141_i, EC 6.2.1.-
   diphosphate(3-) + AMP + a 3-methyl-branched 2,3,4-saturated fatty acyl-CoA ⇌ CoA + ATP + a 3-methyl-branched 2,3,4-saturated fatty acid  (intracellular)
   Genes: MetaCyc_GHP2_3774_MONOMER or MetaCyc_GHP2_4575_MONOMER

455. MNXR2015_i, EC 6.2.1.3
   diphosphate(3-) + AMP + linoleoyl-CoA(4-) ⇌ CoA + linoleate + ATP  (intracellular)
   Genes: MetaCyc_GHP2_3774_MONOMER or MetaCyc_GHP2_4575_MONOMER

456. RXN66-483
   a 2-methyl branched 2,3,4-saturated fatty acid: + CoA + ATP ⇌ a 2-methyl branched 2,3,4-saturated fatty acyl-CoA: + diphosphate(3-) + AMP  (intracellular)
   Genes: MetaCyc_GHP2_3774_MONOMER or MetaCyc_GHP2_4575_MONOMER

457. MNXR1994_i, EC 6.2.1.3
   caprate + CoA + ATP ⇌ diphosphate(3-) + AMP + decanoyl-CoA  (intracellular)
   Genes: MetaCyc_GHP2_3774_MONOMER or MetaCyc_GHP2_4575_MONOMER

458. MNXR20176_i, EC 6.3.4.15
   a biotinylated [BCCP monomer] + diphosphate(3-) + AMP ⇌ a [biotin-carboxyl-carrier protein monomer] + ATP + biotin  (intracellular)
   Genes: MetaCyc_GHP2_378_MONOMER

459. CTP:N-acylneuraminate cytidylyltransferase, EC 2.7.7.43
   diphosphate(3-) + CMP-N-acyl-beta-neuraminate ⇌ N-acylneuraminate + CTP(3-)  (intracellular)
   Genes: MetaCyc_GHP2_1678_MONOMER or MetaCyc_GHP2_1686_MONOMER

460. MNXR63849_i, EC 2.7.7.43
   H(+) + diphosphate(3-) + CMP-N-acetyl-beta-neuraminate ⇌ CTP(3-) + N-acetylneuraminate  (intracellular)
   Genes: MetaCyc_GHP2_1686_MONOMER

461. MNXR62044_i, EC 2.5.1.56
   H2O + N-acetyl-alpha-D-mannosamine + phosphoenolpyruvate ⇌ phosphate + N-acetylneuraminate  (intracellular)
   Genes: MetaCyc_GHP2_638_MONOMER

462. MNXR9881_i, EC 3.6.1.5
   2 H2O + CTP(3-) ⇌ H(+) + 2 H(+) + CMP + 2 phosphate  (intracellular)

463. MNXR63932_i, EC 2.7.7.41
   H(+) + a 1,2-diacylglycerol-3-phosphate + CTP(3-) ⇌ diphosphate(3-) + a CDP-2,3,4-saturated-diacylglycerol  (intracellular)
   Genes: MetaCyc_GHP2_3194_MONOMER

464. MNXR62071_i, EC 2.7.7.19
   ATP + messenger RNA ⇌ diphosphate(3-) + messenger RNA  (intracellular)
   Genes: MetaCyc_GHP2_2953_MONOMER or MetaCyc_GHP2_5286_MONOMER

465. MNXR20434_i, EC 2.7.7.42
   ATP + a glutamine synthase ⇌ diphosphate(3-) + adenylyl-glutamine synthase  (intracellular)
   Genes: MetaCyc_GHP2_3403_MONOMER

466. MNXR62135_i, EC 2.9.1.2
   selenophosphate + O-phospho-L-seryl-tRNA(Sec) ⇌ diphosphate(3-) + H2O + L-selenocysteinyl-tRNA(Sec)  (intracellular)
   Genes: MetaCyc_GHP2_4400_MONOMER

467. MNXR63196_i, EC 6.3.4.19
   2 H(+) + diphosphate(3-) + AMP + a [tRNAIle2]-2-lysidine34 ⇌ a [tRNAIle2]-cytidine34 + ATP + L-lysinium(1+)  (intracellular)
   Genes: MetaCyc_GHP2_4326_MONOMER

468. MNXR24218_i, EC 5.4.3.-
   L-lysinium(1+) ⇌ (R)-β-lysine  (intracellular)
   Genes: MetaCyc_GHP2_2620_MONOMER or MetaCyc_GHP2_3903_MONOMER

469. Deoxynucleoside triphosphate:DNA deoxynucleotidyltransferase, EC 2.7.7.31, 2.7.7.49, 2.7.7.7
   2'-deoxyribonucleoside triphosphate + DNA ⇌ diphosphate(3-) + DNA  (intracellular)
   Genes: MetaCyc_GHP2_24_MONOMER or MetaCyc_GHP2_276_MONOMER or MetaCyc_GHP2_936_MONOMER or MetaCyc_GHP2_1783_MONOMER or MetaCyc_GHP2_2020_MONOMER or MetaCyc_GHP2_2610_MONOMER or MetaCyc_GHP2_2775_MONOMER or MetaCyc_GHP2_2933_MONOMER or MetaCyc_GHP2_4161_MONOMER

470. MNXR61655_i, EC 3.1.26.4
   H2O + a RNA-DNA hybrid ⇌ DNA + a nucleoside monophosphate  (intracellular)
   Genes: MetaCyc_GHP2_944_MONOMER or MetaCyc_GHP2_4705_MONOMER

471. MNXR61637_i, EC 3.1.11.6
   H2O + single-stranded DNA ⇌ a single-stranded oligodeoxyribonucleotide + a nucleoside monophosphate  (intracellular)
   Genes: MetaCyc_GHP2_844_MONOMER or MetaCyc_GHP2_845_MONOMER

472. MNXR36848_i, EC 3.1.13.1
   a nucleoside monophosphate ⇌ RNase II degradation substrate mRNA  (intracellular)
   Genes: MetaCyc_GHP2_3687_MONOMER or MetaCyc_GHP2_5240_MONOMER

473. MNXR62054_i, EC 3.6.1.9
   H2O + a dinucleotide (nucleic acid) ⇌ 2 H(+) + 2 a nucleoside monophosphate  (intracellular)
   Genes: MetaCyc_GHP2_188_MONOMER or MetaCyc_GHP2_189_MONOMER

474. MNXR37998_i, EC 3.1.13.1
   a tRNA precursor with a 5' extension and a long 3' trailer ⇌ a tRNA precursor with a 5' extension and a short 3' extension + a nucleoside monophosphate  (intracellular)
   Genes: MetaCyc_GHP2_3687_MONOMER or MetaCyc_GHP2_5240_MONOMER

475. MNXR24313_i, EC 3.1.26.12
   a polycistronic tRNA precursor ⇌ a tRNA precursor with a 5' extension and a short 3' extension + a polycistronic tRNA precursor  (intracellular)
   Genes: MetaCyc_GHP2_5240_MONOMER

476. MNXR19665_i, EC 3.1.26.5
   a tRNA precursor with a 5' extension and a short 3' extension ⇌ a single-stranded RNA + a tRNA precursor with a short 3' extension  (intracellular)
   Genes: MetaCyc_GHP2_4186_MONOMER or MetaCyc_GHP2_5240_MONOMER

477. MNXR19661_i, EC 3.1.26.12
   RNase E degradation substrate mRNA ⇌ a single-stranded RNA  (intracellular)
   Genes: MetaCyc_GHP2_5240_MONOMER

478. MNXR24321_i, EC 3.1.26.12
   RNase E mRNA processing substrate ⇌ RNase E processing product mRNA + a single-stranded RNA  (intracellular)
   Genes: MetaCyc_GHP2_5240_MONOMER

479. MNXR24322_i, EC 3.1.26.12
   5S rRNA + 2 a single-stranded RNA ⇌ 9S rRNA  (intracellular)
   Genes: MetaCyc_GHP2_5240_MONOMER

480. MNXR19663_i, EC 3.1.26.3
   RNase III mRNA processing substrate ⇌ RNase III processing product mRNA + 2 a single-stranded RNA  (intracellular)
   Genes: MetaCyc_GHP2_2770_MONOMER or MetaCyc_GHP2_5240_MONOMER

481. MNXR24308_i, EC 3.1.26.5
   a tRNA precursor with a 5' extension ⇌ a single-stranded RNA + an uncharged tRNA  (intracellular)
   Genes: MetaCyc_GHP2_5240_MONOMER

482. MNXR24323_i, EC 3.1.26.12
   RNase G degradation substrate mRNA ⇌ 2 a single-stranded RNA  (intracellular)
   Genes: MetaCyc_GHP2_5240_MONOMER

483. MNXR38002_i, EC 3.1.13.5
   a tRNA precursor with a short 3' extension ⇌ an uncharged tRNA + a nucleoside monophosphate  (intracellular)
   Genes: MetaCyc_GHP2_1978_MONOMER

484. MNXR38000_i, EC 2.7.7.56
   ribonucleoside diphosphate + an uncharged tRNA ⇌ a tRNA precursor with a short 3' extension + phosphate  (intracellular)

485. MNXR38004_i, EC 3.1.13.1
   a nucleoside monophosphate ⇌ mutated tRNA  (intracellular)
   Genes: MetaCyc_GHP2_3687_MONOMER

486. MNXR37944_i, EC 3.1.13.1
   a tRNA precursor with a 5' extension and a long 3' trailer ⇌ a tRNA precursor with a 5' extension + a nucleoside monophosphate  (intracellular)
   Genes: MetaCyc_GHP2_3687_MONOMER

487. MNXR37999_i, EC 2.7.7.56
   ribonucleoside diphosphate + a tRNA precursor with a 5' extension ⇌ a tRNA precursor with a 5' extension and a short 3' extension + phosphate  (intracellular)

488. MNXR38001_i, EC 3.1.13.5
   a tRNA precursor with a 5' extension and a short 3' extension ⇌ a tRNA precursor with a 5' extension + a nucleoside monophosphate  (intracellular)
   Genes: MetaCyc_GHP2_1978_MONOMER

489. MNXR24306_i, EC 3.1.26.12
   a polycistronic tRNA precursor ⇌ a polycistronic tRNA precursor + a tRNA precursor with a 5' extension and a long 3' trailer  (intracellular)
   Genes: MetaCyc_GHP2_5240_MONOMER

490. MNXR24304_i, EC 2.1.3.-
   diphosphate(3-) + AMP + MONOMER0-4166 + phosphate ⇌ carbamoyl phosphate(2-) + EG10487-MONOMER + ATP  (intracellular)
   Genes: MetaCyc_GHP2_2034_MONOMER

491. R07641, EC 6.3.4.16, 6.3.5.5
   2 H(+) + carbamoyl phosphate(2-) + 2 ADP + phosphate ⇌ NH4(+) + 2 ATP + bicarbonate  (intracellular)
   Genes: MetaCyc_GHP2_17_MONOMER or MetaCyc_GHP2_543_MONOMER or MetaCyc_GHP2_3056_MONOMER or MetaCyc_GHP2_3517_MONOMER or MetaCyc_GHP2_3518_MONOMER

492. MNXR24226_i
   H(+) + NH4(+) ⇌ NH4(+)  (intracellular)

493. MNXR37222_i, EC 2.5.1.61
   4 H(+) + H2O + 4 porphobilinogen(1-) ⇌ 4 H(+) + 4 NH4(+) + hydroxymethylbilane  (intracellular)
   Genes: MetaCyc_GHP2_4060_MONOMER

494. MNXR32575_i, EC 4.2.1.75
   H2O + uroporphyrinogen III(8-) ⇌ hydroxymethylbilane  (intracellular)
   Genes: MetaCyc_GHP2_4059_MONOMER

495. MNXR24017_i, EC 2.7.7.73
   diphosphate(3-) + a carboxy-adenylated-[ThiS sulfur-carrier protein] ⇌ a ThiS sulfur-carrier protein + ATP  (intracellular)

496. MNXR24802_i, EC 2.8.1.10
   2-iminoacetate + 1-deoxy-D-xylulose 5-phosphate(2-) + a thiocarboxy-adenylated-[ThiS-Protein] ⇌ a ThiS sulfur-carrier protein + 2 H2O + (R,Z)- 2-(2-carboxy-4-methylthiazol-5(2H)-ylidene)ethyl phosphate  (intracellular)

497. MNXR14612_i, EC 2.7.7.48, 2.7.7.6
   diphosphate(3-) + RNA ⇌ RNA + ribonucleoside triphosphate  (intracellular)
   Genes: MetaCyc_GHP2_1906_MONOMER or MetaCyc_GHP2_1937_MONOMER or MetaCyc_GHP2_1938_MONOMER

498. MNXR61660_i, EC 3.1.27.1, 3.1.27.5
   RNA + H2O ⇌ a 3' phosphooligonucleotide + nucleoside 3'-phosphate  (intracellular)
   Genes: MetaCyc_GHP2_5240_MONOMER

499. MNXR17217_i, EC 2.7.7.56, 2.7.7.8
   RNA + ribonucleoside diphosphate ⇌ RNA + phosphate  (intracellular)
   Genes: MetaCyc_GHP2_4806_MONOMER

500. ATP:nucleoside-diphosphate phosphotransferase, EC 2.7.4.6
   H(+) + ATP + ribonucleoside diphosphate ⇌ ribonucleoside triphosphate + ADP  (intracellular)
   Genes: MetaCyc_GHP2_392_MONOMER

501. NTP phosphohydrolase, EC 3.6.1.15, 3.6.4.13
   H2O + ribonucleoside triphosphate ⇌ 2 H(+) + ribonucleoside diphosphate + phosphate  (intracellular)
   Genes: MetaCyc_GHP2_5105_MONOMER

502. 2'-Deoxyribonucleoside diphosphate:oxidized-thioredoxin 2'-oxidoreductase, EC 1.17.4.1
   thioredoxin + ribonucleoside diphosphate ⇌ thioredoxin disulfide + H2O + 2'-deoxyribonucleoside diphosphate  (intracellular)
   Genes: MetaCyc_GHP2_932_MONOMER

503. MNXR61474_i, EC 1.8.4.12
   thioredoxin + a protein-L-methionine-(R)-S-oxide ⇌ thioredoxin disulfide + H2O + L-methionine zwitterion  (intracellular)
   Genes: MetaCyc_GHP2_4764_MONOMER

504. MNXR61744_i, EC 3.4.11.18
   H2O + a protein with N-terminal methionine ⇌ L-methionine zwitterion + a peptide  (intracellular)
   Genes: MetaCyc_GHP2_1911_MONOMER

505. O-acetyl-L-homoserine:methanethiol 3-amino-3-carboxypropyltransferase, EC 2.5.1.49, 4.2.99.10
   H(+) + acetate + L-methionine zwitterion ⇌ methanethiol + O-acetyl-L-homoserine zwitterion  (intracellular)
   Genes: MetaCyc_GHP2_4973_MONOMER or MetaCyc_GHP2_4974_MONOMER

506. RXN-14007
   1-methylthio-xylulose 5-phosphate: C6H11O7PS + 2 H(+) ⇌ 1-deoxy-D-xylulose 5-phosphate(2-) + methanethiol  (intracellular)

507. L-methionine:thioredoxin-disulfide S-oxidoreductase [L-methionine (R)-S-oxide-forming], EC 1.8.4.14
   thioredoxin + L-methionine (R)-S-oxide zwitterion ⇌ thioredoxin disulfide + H2O + L-methionine zwitterion  (intracellular)
   Genes: MetaCyc_GHP2_4764_MONOMER

508. MNXR61742_i, EC 3.4.11.15, 3.4.11.20, 3.4.11.21, 3.4.11.3, 3.4.11.6, 3.4.18.1, 3.4.21.-, 3.4.21.1, 3.4.21.10, 3.4.21.100, 3.4.21.102, 3.4.21.103, 3.4.21.106, 3.4.21.107, 3.4.21.108, 3.4.21.109, 3.4.21.112, 3.4.21.117, 3.4.21.118, 3.4.21.12, 3.4.21.19, 3.4.21.2, 3.4.21.20, 3.4.21.25, 3.4.21.26, 3.4.21.3, 3.4.21.34, 3.4.21.35, 3.4.21.36, 3.4.21.37, 3.4.21.39, 3.4.21.4, 3.4.21.48, 3.4.21.49, 3.4.21.50, 3.4.21.53, 3.4.21.57, 3.4.21.59, 3.4.21.61, 3.4.21.62, 3.4.21.63, 3.4.21.64, 3.4.21.65, 3.4.21.66, 3.4.21.67, 3.4.21.70, 3.4.21.71, 3.4.21.76, 3.4.21.78, 3.4.21.79, 3.4.21.80, 3.4.21.81, 3.4.21.82, 3.4.21.90, 3.4.21.91, 3.4.21.92, 3.4.21.93, 3.4.21.94, 3.4.21.96, 3.4.21.97, 3.4.21.99, 3.4.22.1, 3.4.22.10, 3.4.22.15, 3.4.22.16, 3.4.22.2, 3.4.22.25, 3.4.22.27, 3.4.22.3, 3.4.22.30, 3.4.22.31, 3.4.22.32, 3.4.22.33, 3.4.22.34, 3.4.22.35, 3.4.22.37, 3.4.22.38, 3.4.22.39, 3.4.22.41, 3.4.22.42, 3.4.22.43, 3.4.22.44, 3.4.22.46, 3.4.22.47, 3.4.22.48, 3.4.22.50, 3.4.22.51, 3.4.22.52, 3.4.22.6, 3.4.22.67, 3.4.22.7, 3.4.22.8, 3.4.23.1, 3.4.23.12, 3.4.23.16, 3.4.23.18, 3.4.23.19, 3.4.23.2, 3.4.23.20, 3.4.23.21, 3.4.23.22, 3.4.23.23, 3.4.23.24, 3.4.23.25, 3.4.23.26, 3.4.23.28, 3.4.23.29, 3.4.23.3, 3.4.23.30, 3.4.23.31, 3.4.23.32, 3.4.23.34, 3.4.23.40, 3.4.23.41, 3.4.23.42, 3.4.23.44, 3.4.23.47, 3.4.23.49, 3.4.23.5, 3.4.24.1, 3.4.24.11, 3.4.24.12, 3.4.24.15, 3.4.24.17, 3.4.24.18, 3.4.24.20, 3.4.24.21, 3.4.24.22, 3.4.24.23, 3.4.24.24, 3.4.24.25, 3.4.24.26, 3.4.24.27, 3.4.24.28, 3.4.24.29, 3.4.24.30, 3.4.24.31, 3.4.24.33, 3.4.24.34, 3.4.24.35, 3.4.24.36, 3.4.24.37, 3.4.24.38, 3.4.24.39, 3.4.24.40, 3.4.24.41, 3.4.24.42, 3.4.24.43, 3.4.24.44, 3.4.24.45, 3.4.24.46, 3.4.24.47, 3.4.24.48, 3.4.24.49, 3.4.24.50, 3.4.24.51, 3.4.24.52, 3.4.24.53, 3.4.24.54, 3.4.24.6, 3.4.24.60, 3.4.24.61, 3.4.24.62, 3.4.24.63, 3.4.24.65, 3.4.24.66, 3.4.24.67, 3.4.24.69, 3.4.24.72, 3.4.24.73, 3.4.24.74, 3.4.24.78, 3.4.24.81, 3.4.24.83, 3.4.24.85, 3.4.25.1, 5.3.4.1
   protein polypeptide chain ⇌ a peptide  (intracellular)
   Genes: MetaCyc_GHP2_1252_MONOMER or MetaCyc_GHP2_1472_MONOMER or MetaCyc_GHP2_2908_MONOMER or MetaCyc_GHP2_3755_MONOMER or MetaCyc_GHP2_3954_MONOMER

509. MNXR61739_i, EC 3.4.11.1, 3.4.11.14, 3.4.11.16, 3.4.11.9, 3.4.16.5, 3.4.17.1, 3.4.17.18, 3.4.17.19
   H2O + a peptide ⇌ an L-amino acid + a peptide  (intracellular)
   Genes: MetaCyc_GHP2_814_MONOMER or MetaCyc_GHP2_1628_MONOMER

510. MNXR61741_i, EC 3.4.11.-, 3.4.11.13, 3.4.11.22, 3.4.11.23
   H2O + protein polypeptide chain ⇌ an L-amino acid + a peptide  (intracellular)
   Genes: MetaCyc_GHP2_814_MONOMER

511. MNXR61786_i, EC 3.4.21.89
   H2O + a peptide with a leader sequence ⇌ a leader sequence + a peptide  (intracellular)
   Genes: MetaCyc_GHP2_961_MONOMER or MetaCyc_GHP2_1379_MONOMER or MetaCyc_GHP2_3296_MONOMER or MetaCyc_GHP2_4393_MONOMER

512. MNXR61806_i, EC 3.4.24.32, 3.5.1.28
   H2O + peptidoglycan ⇌ N-acetylmuramate + a peptide  (intracellular)
   Genes: MetaCyc_GHP2_1594_MONOMER or MetaCyc_GHP2_3394_MONOMER or MetaCyc_GHP2_3600_MONOMER or MetaCyc_GHP2_4047_MONOMER

513. MNXR64146_i, EC 6.2.1.-
   diphosphate(3-) + AMP + a (R)-2-hydroxy straight chain 2,3,4-saturated fatty acyl CoA ⇌ CoA + ATP + a (R)-2-hydroxy straight chain 2,3,4-saturated fatty acid  (intracellular)

514. MNXR63945_i, EC 3.1.7.2
   H(+) + diphosphate(3-) + GTP ⇌ H(+) + guanosine 3'-diphosphate 5'-triphosphate + H2O  (intracellular)
   Genes: MetaCyc_GHP2_5172_MONOMER

515. MNXR63935_i, EC 2.5.1.75
   Dimethylallyl diphosphate + polynucleotide ⇌ diphosphate(3-) + a tRNA containing N6-dimethylallyladenosine  (intracellular)
   Genes: MetaCyc_GHP2_4700_MONOMER

516. MNXR22911_i, EC 4.2.1.119
   H2O + a trans-2-enoyl-CoA ⇌ a (3R)-3-hydroxyacyl-CoA  (intracellular)
   Genes: MetaCyc_GHP2_59_MONOMER or MetaCyc_GHP2_124_MONOMER or MetaCyc_GHP2_150_MONOMER or MetaCyc_GHP2_777_MONOMER or MetaCyc_GHP2_784_MONOMER or MetaCyc_GHP2_815_MONOMER or MetaCyc_GHP2_878_MONOMER or MetaCyc_GHP2_962_MONOMER or MetaCyc_GHP2_1038_MONOMER or MetaCyc_GHP2_1302_MONOMER or MetaCyc_GHP2_1304_MONOMER or MetaCyc_GHP2_1731_MONOMER or MetaCyc_GHP2_1752_MONOMER or MetaCyc_GHP2_1755_MONOMER or MetaCyc_GHP2_2073_MONOMER or MetaCyc_GHP2_2087_MONOMER or MetaCyc_GHP2_2090_MONOMER or MetaCyc_GHP2_2095_MONOMER or MetaCyc_GHP2_2177_MONOMER or MetaCyc_GHP2_2216_MONOMER or MetaCyc_GHP2_2498_MONOMER or MetaCyc_GHP2_2667_MONOMER or MetaCyc_GHP2_2722_MONOMER or MetaCyc_GHP2_3202_MONOMER or MetaCyc_GHP2_3254_MONOMER or MetaCyc_GHP2_3382_MONOMER or MetaCyc_GHP2_3389_MONOMER or MetaCyc_GHP2_3400_MONOMER or MetaCyc_GHP2_3526_MONOMER or MetaCyc_GHP2_3817_MONOMER or MetaCyc_GHP2_3824_MONOMER or MetaCyc_GHP2_3843_MONOMER or MetaCyc_GHP2_4146_MONOMER or MetaCyc_GHP2_4755_MONOMER or MetaCyc_GHP2_5316_MONOMER

517. MNXR22956_i, EC 4.2.1.17
   a cis-2-enoyl-CoA + H2O ⇌ a (3R)-3-hydroxyacyl-CoA  (intracellular)
   Genes: MetaCyc_GHP2_59_MONOMER or MetaCyc_GHP2_124_MONOMER or MetaCyc_GHP2_150_MONOMER or MetaCyc_GHP2_777_MONOMER or MetaCyc_GHP2_784_MONOMER or MetaCyc_GHP2_815_MONOMER or MetaCyc_GHP2_878_MONOMER or MetaCyc_GHP2_962_MONOMER or MetaCyc_GHP2_1038_MONOMER or MetaCyc_GHP2_1302_MONOMER or MetaCyc_GHP2_1304_MONOMER or MetaCyc_GHP2_1731_MONOMER or MetaCyc_GHP2_1752_MONOMER or MetaCyc_GHP2_1755_MONOMER or MetaCyc_GHP2_2073_MONOMER or MetaCyc_GHP2_2087_MONOMER or MetaCyc_GHP2_2090_MONOMER or MetaCyc_GHP2_2095_MONOMER or MetaCyc_GHP2_2177_MONOMER or MetaCyc_GHP2_2216_MONOMER or MetaCyc_GHP2_2498_MONOMER or MetaCyc_GHP2_2667_MONOMER or MetaCyc_GHP2_2722_MONOMER or MetaCyc_GHP2_3202_MONOMER or MetaCyc_GHP2_3254_MONOMER or MetaCyc_GHP2_3382_MONOMER or MetaCyc_GHP2_3389_MONOMER or MetaCyc_GHP2_3400_MONOMER or MetaCyc_GHP2_3526_MONOMER or MetaCyc_GHP2_3817_MONOMER or MetaCyc_GHP2_3824_MONOMER or MetaCyc_GHP2_3843_MONOMER or MetaCyc_GHP2_4146_MONOMER or MetaCyc_GHP2_4755_MONOMER or MetaCyc_GHP2_5316_MONOMER

518. MNXR20332_i, EC 5.3.3.8
   a cis-3-enoyl-CoA ⇌ a trans-2-enoyl-CoA  (intracellular)
   Genes: MetaCyc_GHP2_3527_MONOMER

519. O3-Acetyl-L-serine acetate-lyase (adding hydrogen sulfide), EC 2.5.1.47
   2 H(+) + acetate + L-selenocysteine zwitterion ⇌ H(+) + O-acetyl-L-serine zwitterion + hydrogen selenide  (intracellular)
   Genes: MetaCyc_GHP2_2678_MONOMER or MetaCyc_GHP2_3869_MONOMER or MetaCyc_GHP2_4400_MONOMER

520. MNXR62026_i, EC 2.1.2.9
   (6S)-5,6,7,8-tetrahydrofolate + N-formylmethionyl-tRNA(fMet) ⇌ 10-formyltetrahydrofolate(2-) + L-methionyl-tRNA(fMet)  (intracellular)
   Genes: MetaCyc_GHP2_559_MONOMER

521. MNXR61995_i, EC 2.3.1.16
   CoA + 3-oxo-fatty acyl-CoA(4-) ⇌ acetyl-CoA(4-) + a 2,3,4-saturated fatty acyl CoA  (intracellular)
   Genes: MetaCyc_GHP2_3709_MONOMER

522. MNXR61850_i, EC 2.8.3.-
   acetoacetate + acetyl-CoA(4-) ⇌ acetate + acetoacetyl-CoA  (intracellular)
   Genes: MetaCyc_GHP2_61_MONOMER